Organism: Pseudocercospora fijiensis CIRAD86. Proteins placed by automatic annotation (unreviewed entries).

Sub-pathway: GMP from XMP (L-Gln route)
Step 1 of 1: GMP synthase (glutamine-hydrolyzing) (EC 6.3.5.2). Genes: MYCFIDRAFT_31524 (M3A2G9)
  XMP + L-glutamine + ATP + H2O = GMP + L-glutamate + AMP + diphosphate + 2 H(+) [RHEA:11680]

Pathway: GMP biosynthesis (purine metabolism) in Pseudocercospora fijiensis CIRAD86.
